Glutathione biosynthesis in Momordica charantia

Class: Sulfur metabolism. Proteins placed by automatic annotation (unreviewed entries).

Sub-pathway: glutathione from L-cysteine and L-glutamate
Step 2 of 2: glutathione synthase (EC 6.3.2.3). Genes: LOC111025887 (A0A6J1E426)
  gamma-L-glutamyl-L-cysteine + glycine + ATP = glutathione + ADP + phosphate + H(+) [RHEA:13557]

Not placed at a step:
Other members. Genes: LOC111025828 (A0A6J1DYN2)
